Protein modification > targeting peptide maturation > mitochondrion > targeting peptid degrading peptidase (PreP)
Citrus clementina, MapMan bin assignment (PLAZA 5.0)

Identifier: 18.11.2.6
Parent bin: Protein modification > targeting peptide maturation > mitochondrion

Genes assigned to this bin (2):
- LOC18033980 (presequence protease 2, chloroplastic/mitochondrial)
- LOC18034040 (presequence protease 1, chloroplastic/mitochondrial)
